Degradation of flavonoids - Neokomagataea tanensis
KEGG pathway ntn00946
Organism: Neokomagataea tanensis (Prokaryotes > Bacteria > Alphaproteobacteria > Neokomagataea)
The steps and any description are KEGG's general ones. This genome's genes are matched to them by orthology.
Class: Metabolism > Biosynthesis of other secondary metabolites

Reactions:
- Daidzin => Daidzein. Daidzin + H2O <=> Daidzein + beta-D-Glucose (R13051, EC 3.2.1.21). Catalysed by beta-glucosidase: D5366_10000.
- Genistin => Genistein. Genistin + H2O <=> Genistein + beta-D-Glucose (R13052, EC 3.2.1.21). Catalysed by beta-glucosidase: D5366_10000.
- Isoquercitrin => Quercetin. Isoquercitrin + H2O <=> Quercetin + beta-D-Glucose (R13065, EC 3.2.1.21). Catalysed by beta-glucosidase: D5366_10000.
- Naringenin 7-O-beta-D-glucoside => Naringenin. Naringenin 7-O-beta-D-glucoside + H2O <=> Naringenin + beta-D-Glucose (R13081, EC 3.2.1.21). Catalysed by beta-glucosidase: D5366_10000.
